5-phospho-alpha-D-ribose 1-diphosphate biosynthesis in Veillonella dispar ATCC 17748

Class: Metabolic intermediate biosynthesis. Proteins placed by automatic annotation (unreviewed entries).

Sub-pathway: 5-phospho-alpha-D-ribose 1-diphosphate from D-ribose 5-phosphate (route I)
Step 1 of 1: ribose-phosphate diphosphokinase (EC 2.7.6.1). Genes: prs (VEIDISOL_01473, C4FRE0)
  D-ribose 5-phosphate + ATP = 5-phospho-alpha-D-ribose 1-diphosphate + AMP + H(+) [RHEA:15609]

Not placed at a step:
Member: phosphopentomutase (EC 5.4.2.7). Genes: deoB (VEIDISOL_01319, C4FR96)
  2-deoxy-alpha-D-ribose 1-phosphate = 2-deoxy-D-ribose 5-phosphate [RHEA:27658]
  alpha-D-ribose 1-phosphate = D-ribose 5-phosphate [RHEA:18793]
